MapMan bin: Coenzyme metabolism > coenzyme A biosynthesis > dephospho-coenzyme A kinase
Species: Beta vulgaris
Database: MapMan bin assignment (PLAZA 5.0)
Identifier: 7.4.6
Parent bin: Coenzyme metabolism > coenzyme A biosynthesis

Genes assigned to this bin (2):
- EL10Ac1g00209
- EL10Ac4g07959
